Chorismate biosynthesis in Spirosoma radiotolerans

Class: Metabolic intermediate biosynthesis. Proteins placed by automatic annotation (unreviewed entries).

Sub-pathway: chorismate from D-erythrose 4-phosphate and phosphoenolpyruvate
Step 3 of 7: 3-dehydroquinate dehydratase (EC 4.2.1.10). Genes: aroQ (SD10_09690, A0A0E3V6L9)
  3-dehydroquinate = 3-dehydroshikimate + H2O [RHEA:21096]
Step 5 of 7: shikimate kinase (EC 2.7.1.71). Genes: aroK (SD10_13130, A0A0E3ZUR6)
  shikimate + ATP = 3-phosphoshikimate + ADP + H(+) [RHEA:13121]
Step 6 of 7: 3-phosphoshikimate 1-carboxyvinyltransferase (EC 2.5.1.19). Genes: aroA (SD10_15685, A0A0E3ZVG5)
  3-phosphoshikimate + phosphoenolpyruvate = 5-O-(1-carboxyvinyl)-3-phosphoshikimate + phosphate [RHEA:21256]
Step 7 of 7: chorismate synthase (EC 4.2.3.5). Genes: aroC (SD10_28420, A0A0E4A018)
  5-O-(1-carboxyvinyl)-3-phosphoshikimate = chorismate + phosphate [RHEA:21020]
